Fluorobenzoate degradation - Rahnella aquatilis CIP 78.65 = ATCC 33071
KEGG pathway raq00364
Organism: Rahnella aquatilis CIP 78.65 = ATCC 33071 (Prokaryotes > Bacteria > Enterobacteria > Rahnella)
Projected from a reference pathway through KEGG orthologs, so not all of it need apply to this organism.
Class: Metabolism > Xenobiotics biodegradation and metabolism

Reactions:
  5-Fluoromuconolactone => 2-Maleylacetate. 5-Fluoromuconolactone + H2O <=> 2-Maleylacetate + Hydrofluoric acid (R08120, EC 3.1.1.45). Catalysed by carboxymethylenebutenolidase: Rahaq2_4284.
  4-Fluoromuconolactone => 2-Maleylacetate. 4-Fluoromuconolactone + H2O <=> 2-Maleylacetate + Hydrofluoric acid (R08121, EC 3.1.1.45). Catalysed by carboxymethylenebutenolidase: Rahaq2_4284.
